Secondary metabolism > terpenoids > terpene biosynthesis > mono-/sesquiterpene-/diterpene synthase
Lupinus albus, MapMan bin assignment (PLAZA 5.0)

Identifier: 9.1.4.2
Parent bin: Secondary metabolism > terpenoids > terpene biosynthesis

Genes assigned to this bin (9):
- Lalb_Chr19g0134661
- Lalb_Chr24g0393571
- Lalb_Chr19g0135671
- Lalb_Chr20g0122571
- Lalb_Chr01g0015561
- Lalb_Chr21g0316261
- Lalb_Chr20g0122081
- Lalb_Chr19g0140211
- Lalb_Chr22g0358281
